# Benzoate degradation - Serratia nevei
KEGG pathway snev00362
Organism: Serratia nevei (Prokaryotes > Bacteria > Enterobacteria > Serratia)
Derived from the reference map by orthology, which does not show that the pathway is active here.
Class: Metabolism > Xenobiotics biodegradation and metabolism

[Reactions]
- 2-Hydroxymuconate <=> gamma-Oxalocrotonate (R03966, EC 5.3.2.6). Catalysed by 4-oxalocrotonate tautomerase: OI978_26125.
- 3-Oxoadipyl-CoA => Succinyl-CoA + Acetyl-CoA. Succinyl-CoA + Acetyl-CoA <=> CoA + 3-Oxoadipyl-CoA (R00829, EC 2.3.1.16). Catalysed by acetyl-CoA acyltransferase: fadA (OI978_05300), fadI (OI978_15015).
- 2-Carboxy-2,5-dihydro-5-oxofuran-2-acetate <=> 2-Oxo-2,3-dihydrofuran-5-acetate. 2-Carboxy-2,5-dihydro-5-oxofuran-2-acetate <=> 2-Oxo-2,3-dihydrofuran-5-acetate + CO2 (R03470, EC 4.1.1.44). Catalysed by 4-carboxymuconolactone decarboxylase: OI978_26550.
- 3-Hydroxypimeloyl-CoA => 3-Oxopimeloyl-CoA. 3-Hydroxypimeloyl-CoA + NAD+ <=> 3-Oxopimeloyl-CoA + NADH + H+ (R05305, EC 1.1.1.35). Catalysed by 3-hydroxyacyl-CoA dehydrogenase / enoyl-CoA hydratase / 3-hydroxybutyryl-CoA epimerase: fadJ (OI978_15020); 3-hydroxyacyl-CoA dehydrogenase / enoyl-CoA hydratase / 3-hydroxybutyryl-CoA epimerase / enoyl-CoA isomerase: fadB (OI978_05295).
- 3-Oxopimeloyl-CoA => Glutaryl-CoA. 3-Oxopimeloyl-CoA + CoA <=> Glutaryl-CoA + Acetyl-CoA (R05586, EC 2.3.1.16). Catalysed by acetyl-CoA acyltransferase: fadA, fadI.
- Crotonoyl-CoA => (S)-3-Hydroxybutanoyl-CoA. (S)-3-Hydroxybutanoyl-CoA <=> Crotonoyl-CoA + H2O (R03026, EC 4.2.1.17). Catalysed by enoyl-CoA hydratase: OI978_16970; 3-hydroxyacyl-CoA dehydrogenase / enoyl-CoA hydratase / 3-hydroxybutyryl-CoA epimerase: fadJ; 3-hydroxyacyl-CoA dehydrogenase / enoyl-CoA hydratase / 3-hydroxybutyryl-CoA epimerase / enoyl-CoA isomerase: fadB.
- (S)-3-Hydroxybutanoyl-CoA => Acetoacetyl-CoA. (S)-3-Hydroxybutanoyl-CoA + NADP+ <=> Acetoacetyl-CoA + NADPH + H+ (R01976, EC 1.1.1.157). Catalysed by 3-hydroxybutyryl-CoA dehydrogenase: OI978_03825, OI978_16960, OI978_24490.
- Acetoacetyl-CoA => Acetyl-CoA. 2 Acetyl-CoA <=> CoA + Acetoacetyl-CoA (R00238, EC 2.3.1.16, 2.3.1.9). Catalysed by acetyl-CoA C-acetyltransferase: OI978_03830; acetyl-CoA acyltransferase: fadA, fadI.
- 2,6-Dihydroxybenzoate => Resorcinol. 2,6-Dihydroxybenzoate <=> Resorcinol + CO2 (R11353, EC 4.1.1.103). Catalysed by gamma-resorcylate decarboxylase: OI978_03945.
